One subsystem of 1380685.3 (emmamglass/ProbioticsAndWomensHealth), a genome-scale metabolic model of Kroppenstedtia pulmonis: 4 reactions and 4 genes.
The model file names no subsystems; reactions are grouped by the subsystem or pathway that their identifiers have in BiGG, VMH, KEGG or MetaCyc, so a group may be only a fragment of its pathway.
Gene identifiers with a prefix, such as kpul:GXN76_12065, appear to be sequence matches in KEGG and can belong to other species.

- Propionate + ATP -> Propionyladenylate + PPi in the cytosol. ATP:propanoate adenyltransferase (EC 6.2.1.1, 6.2.1.17), encoded by kpul:GXN76_12065 or kpul:GXN76_12600 or kpul:GXN76_03195.
- CoA + Propionyladenylate <-> AMP + H+ + Propionyl-CoA in the cytosol. Propionyladenylate:Coa Propionyltransferase (EC 6.2.1.1, 6.2.1.17), encoded by kpul:GXN76_12065 or kpul:GXN76_12600 or kpul:GXN76_03195.
- Glycerone-phosphate -> Phosphate + 2-Oxopropanal in the cytosol. Glycerone-Phosphate Phosphate-Lyase (Methylglyoxal-Forming) (EC 4.2.3.3), encoded by kpul:GXN76_07670.
- Acetate + Acetoacetyl-CoA <-> Acetyl-CoA + Acetoacetate in the cytosol. Acetoacetyl-CoA:acetate CoA-transferase (EC 2.8.3.-, 2.8.3.8), no gene assigned.

Genes: kpul:GXN76_12065, kpul:GXN76_12600, kpul:GXN76_03195, kpul:GXN76_07670

Subsystem: Propanoate metabolism